Organism: Actinoplanes lutulentus. Proteins placed by automatic annotation (unreviewed entries).

Sub-pathway: XMP from IMP
Step 1 of 1: IMP dehydrogenase (EC 1.1.1.205). Genes: guaB (B0I29_103437, A0A327ZI33)
  IMP + NAD(+) + H2O = XMP + NADH + H(+) [RHEA:11708]

Pathway: XMP biosynthesis via de novo pathway (purine metabolism) in Actinoplanes lutulentus.
